# Lipopolysaccharide biosynthesis - Pedobacter heparinus
KEGG pathway phe00540
Organism: Pedobacter heparinus (Prokaryotes > Bacteria > Bacteroidota > Pedobacter)
Derived from the reference map by orthology, which does not show that the pathway is active here.
Class: Metabolism > Glycan biosynthesis and metabolism

## KDO2-lipid A biosynthesis, Raetz pathway, LpxL-LpxM type (module M00060, partly present)
1) UDP-N-acetyl-alpha-D-glucosamine => UDP-3-O-(3-hydroxytetradecanoyl)-N-acetylglucosamine. (3R)-3-Hydroxytetradecanoyl-[acyl-carrier protein] + UDP-N-acetyl-alpha-D-glucosamine <=> Acyl-carrier protein + UDP-3-O-(3-hydroxytetradecanoyl)-N-acetylglucosamine (R04567, EC 2.3.1.129). Catalysed by UDP-N-acetylglucosamine acyltransferase: Phep_4278.
2) UDP-3-O-(3-hydroxytetradecanoyl)-N-acetylglucosamine => UDP-3-O-(3-hydroxytetradecanoyl)-D-glucosamine. UDP-3-O-(3-hydroxytetradecanoyl)-N-acetylglucosamine + H2O <=> UDP-3-O-(3-hydroxytetradecanoyl)-D-glucosamine + Acetate (R04587, EC 3.5.1.108). Catalysed by UDP-3-O-[3-hydroxymyristoyl] N-acetylglucosamine deacetylase / 3-hydroxyacyl-[acyl-carrier-protein] dehydratase: Phep_4279.
3) UDP-3-O-(3-hydroxytetradecanoyl)-D-glucosamine => UDP-2,3-bis(3-hydroxytetradecanoyl)glucosamine. UDP-3-O-(3-hydroxytetradecanoyl)-D-glucosamine + (3R)-3-Hydroxytetradecanoyl-[acyl-carrier protein] <=> UDP-2,3-bis(3-hydroxytetradecanoyl)glucosamine + Acyl-carrier protein (R04550, EC 2.3.1.191). Catalysed by UDP-3-O-[3-hydroxymyristoyl] glucosamine N-acyltransferase: Phep_4280.
4) UDP-2,3-bis(3-hydroxytetradecanoyl)glucosamine => Lipid X. UDP-2,3-bis(3-hydroxytetradecanoyl)glucosamine + H2O <=> UMP + Lipid X (R04549, EC 3.6.1.54). Catalysed by UDP-2,3-diacylglucosamine hydrolase: Phep_4118.
5) UDP-2,3-bis(3-hydroxytetradecanoyl)glucosamine + Lipid X => Lipid A disaccharide. UDP-2,3-bis(3-hydroxytetradecanoyl)glucosamine + Lipid X <=> UDP + Lipid A disaccharide (R04606, EC 2.4.1.182). Catalysed by lipid-A-disaccharide synthase: Phep_3513.
6) Lipid A disaccharide => 2,3,2'3'-Tetrakis(3-hydroxytetradecanoyl)-D-glucosaminyl-1,6-beta-D-glucosamine 1,4'-bisphosphate. ATP + Lipid A disaccharide <=> ADP + 2,3,2'3'-Tetrakis(3-hydroxytetradecanoyl)-D-glucosaminyl-1,6-beta-D-glucosamine 1,4'-bisphosphate (R04657, EC 2.7.1.130). Catalysed by tetraacyldisaccharide 4'-kinase: Phep_0645.
7) 2,3,2'3'-Tetrakis(3-hydroxytetradecanoyl)-D-glucosaminyl-1,6-beta-D-glucosamine 1,4'-bisphosphate => 3-Deoxy-D-manno-octulosonyl-lipid IV(A). 2,3,2'3'-Tetrakis(3-hydroxytetradecanoyl)-D-glucosaminyl-1,6-beta-D-glucosamine 1,4'-bisphosphate + CMP-3-deoxy-D-manno-octulosonate <=> 3-Deoxy-D-manno-octulosonyl-lipid IV(A) + CMP (R04658, EC 2.4.99.12). Catalysed by 3-deoxy-D-manno-octulosonic-acid transferase: Phep_3616.
8) 3-Deoxy-D-manno-octulosonyl-lipid IV(A) => KDO2-lipid IVA. 3-Deoxy-D-manno-octulosonyl-lipid IV(A) + CMP-3-deoxy-D-manno-octulosonate <=> KDO2-lipid IVA + CMP (R05074, EC 2.4.99.13). Catalysed by 3-deoxy-D-manno-octulosonic-acid transferase: Phep_3616.
9) KDO2-lipid IVA => Lauroyl-KDO2-lipid IV(A). Dodecanoyl-[acyl-carrier protein] + KDO2-lipid IVA <=> Lauroyl-KDO2-lipid IV(A) + Acyl-carrier protein (R05146, EC 2.3.1.241). Catalysed by Kdo2-lipid IVA lauroyltransferase/acyltransferase: Phep_2172.
10) Lauroyl-KDO2-lipid IV(A) => KDO2-lipid A. Reaction R05075. No gene is listed for this step.

## Further reactions
4'-Dephosphorylated 1-PEtN-KDO-lipid A => H. pylori KDO-lipid A. 4'-Dephosphorylated 1-PEtN-KDO-lipid A + H2O <=> H. pylori KDO-lipid A + (R)-3-(Tetradecanoyloxy)hexadecanoic acid (R12204, EC 3.1.1.-). Catalysed by lipid A 3-O-deacylase: Phep_1192.
KDO2-lipid A => 3'-O-Deacylated KDO2-lipid A. KDO2-lipid A + H2O <=> 3'-O-Deacylated KDO2-lipid A + (R)-3-(Tetradecanoyloxy)tetradecanoic acid (R12196, EC 3.1.1.-). Catalysed by lipid A 3-O-deacylase: Phep_1192.
D-Arabinose 5-phosphate => 3-Deoxy-D-manno-octulosonate 8-phosphate. 3-Deoxy-D-manno-octulosonate 8-phosphate + Orthophosphate <=> Phosphoenolpyruvate + D-Arabinose 5-phosphate + H2O (R03254, EC 2.5.1.55). Catalysed by 2-dehydro-3-deoxyphosphooctonate aldolase (KDO 8-P synthase): Phep_2065.
3-Deoxy-D-manno-octulosonate 8-phosphate => 3-Deoxy-D-manno-octulosonate. 3-Deoxy-D-manno-octulosonate 8-phosphate + H2O <=> 3-Deoxy-D-manno-octulosonate + Orthophosphate (R03350, EC 3.1.3.45). Catalysed by 3-deoxy-D-manno-octulosonate 8-phosphate phosphatase (KDO 8-P phosphatase): Phep_3213.
3-Deoxy-D-manno-octulosonate => CMP-3-deoxy-D-manno-octulosonate. CTP + 3-Deoxy-D-manno-octulosonate <=> Diphosphate + CMP-3-deoxy-D-manno-octulosonate (R03351, EC 2.7.7.38). Catalysed by 3-deoxy-manno-octulosonate cytidylyltransferase (CMP-KDO synthetase): Phep_2582.
D-glycero-beta-D-manno-Heptose 1,7-bisphosphate => D-glycero-beta-D-manno-Heptose 1-phosphate. D-glycero-beta-D-manno-Heptose 1,7-bisphosphate + H2O <=> D-glycero-beta-D-manno-Heptose 1-phosphate + Orthophosphate (R05647, EC 3.1.3.82). Catalysed by D-glycero-D-manno-heptose 1,7-bisphosphate phosphatase: Phep_2129.
D-glycero-alpha-D-manno-Heptose 1,7-bisphosphate => D-glycero-alpha-D-manno-Heptose 1-phosphate. D-glycero-alpha-D-manno-Heptose 1,7-bisphosphate + H2O <=> D-glycero-alpha-D-manno-Heptose 1-phosphate + Orthophosphate (R09771, EC 3.1.3.83). Catalysed by D-glycero-D-manno-heptose 1,7-bisphosphate phosphatase: Phep_2129.
Octadecanoyl-[acyl-carrier protein] + H. pylori KDO2-lipid IVA <=> Stearoyl-KDO2-lipid IVA + Acyl-carrier protein (R12193, EC 2.3.1.-). Catalysed by Kdo2-lipid IVA lauroyltransferase/acyltransferase: Phep_2172.
D-Arabinose 5-phosphate <=> D-Ribulose 5-phosphate (R01530, EC 5.3.1.13). Catalysed by arabinose-5-phosphate isomerase: Phep_2063.
3-Deoxy-D-manno-octulosonyl-lipid IV(A) + CMP-3-deoxy-D-manno-octulosonate <=> Di[3-deoxy-D-manno-octulosonyl]-lipid IV(A) + CMP (R06285, EC 2.4.99.13). Catalysed by 3-deoxy-D-manno-octulosonic-acid transferase: Phep_3616.
